# RNA biosynthesis > transcriptional regulation > transcription factor (TCX/CPP)

Organism: Eucalyptus grandis
Source: MapMan bin assignment (PLAZA 5.0)

Genes assigned to this bin (5):
- LOC104437689 (protein tesmin/TSO1-like CXC 4)
- LOC104414766 (protein tesmin/TSO1-like CXC 3)
- LOC104439159 (protein tesmin/TSO1-like CXC 5)
- LOC104423912 (protein tesmin/TSO1-like CXC 2)
- LOC104437762 (protein tesmin/TSO1-like CXC 5)

Identifier: 15.5.9
Parent bin: RNA biosynthesis > transcriptional regulation
